Pyridoxal 5'-phosphate biosynthesis in Rhizopogon vesiculosus

Class: Cofactor biosynthesis. Proteins placed by automatic annotation (unreviewed entries).

Member: pyridoxal 5'-phosphate synthase (glutamine hydrolyzing) (EC 4.3.3.6). Genes: AZE42_04821 (A0A1J8Q9S2)
  aldehydo-D-ribose 5-phosphate + D-glyceraldehyde 3-phosphate + L-glutamine = pyridoxal 5'-phosphate + L-glutamate + phosphate + 3 H2O + H(+) [RHEA:31507]
